Lipids in Hydrogenophaga palleronii NBRC 102513
Subsystem of EMBL GEMs Hydrogenophaga palleronii NBRC 102513, a genome-scale metabolic model of Hydrogenophaga palleronii NBRC 102513. It holds 6 reactions and 4 genes.
The model file names no subsystems; reactions are grouped by the subsystem or pathway that their identifiers have in BiGG, VMH, KEGG or MetaCyc, so a group may be only a fragment of its pathway.

1. Acetyl CoA C acyltransferase  decanoyl CoA, EC 2.3.1.16
   Acetyl-CoA + Decanoyl CoA ⇌ 3-Oxododecanoyl-CoA + CoA  (cytosol)
   Genes: WP_066267220.1

2. Acetyl CoA C acyltransferase  dodecanoyl CoA
   Acetyl-CoA + Dodecanoyl CoA n C120CoA ⇌ 3-Oxotetradecanoyl-CoA + CoA  (cytosol)
   Genes: WP_066267220.1

3. Acyl CoA dehydrogenase  2 methylbutnoyl CoA, EC 1.3.99.2
   O2 + 2 2-Methylbutanoyl-CoA → 2 H2O + 2 Trans-2-Methylbut-2-enoyl-CoA  (cytosol)
   Genes: WP_066272064.1

4. Acyl CoA dehydrogenase  decanoyl CoA, EC 1.1.1, 1.3.99.3
   NAD+ + Decanoyl CoA ⇌ Trans-Dec-2-enoyl-CoA + H+ + NADH  (cytosol)
   Genes: WP_066265698.1 or WP_066272064.1

5. Acyl CoA dehydrogenase  dodecanoyl CoA
   NAD+ + Dodecanoyl CoA n C120CoA ⇌ H+ + NADH + Trans Dodec 2 enoyl CoA  (cytosol)
   Genes: WP_066265698.1 or WP_066272064.1

6. 3 hydroxyacyl CoA dehydrogenase
   NAD+ + 3-Hydroxy-2-methylpropanoate → H+ + NADH + S Methylmalonate semialdehyde  (cytosol)
   Genes: WP_066267222.1

Genes: WP_066267220.1, WP_066272064.1, WP_066265698.1, WP_066267222.1